MapMan bin: RNA processing > organelle machinery > plastidial mRNA stabilisation > ribonucleoprotein (CP31)
Species: Elaeis guineensis
Database: MapMan bin assignment (PLAZA 5.0)
Identifier: 16.11.2.2
Parent bin: RNA processing > organelle machinery > plastidial mRNA stabilisation

Genes assigned to this bin (1):
- p5.00_sc00130_p0055
